MapMan bin: Cytoskeleton organisation > microtubular network > alpha-beta-Tubulin heterodimer > component alpha-Tubulin
Species: Chara braunii
Database: MapMan bin assignment (PLAZA 5.0)
Identifier: 20.1.1.1
Parent bin: Cytoskeleton organisation > microtubular network > alpha-beta-Tubulin heterodimer

Genes assigned to this bin (6):
CBR_g11996, CBR_g11998, CBR_g12746, CBR_g38688, CBR_g53963, CBR_g54958
